Gluconeogenesis in Palleronia pelagia

Class: Carbohydrate biosynthesis. Proteins placed by automatic annotation (unreviewed entries).

Member: glucose-6-phosphate isomerase (EC 5.3.1.9). Genes: pgi (SAMN04488011_105159, A0A1H8IAP5)
  alpha-D-glucose 6-phosphate = beta-D-fructose 6-phosphate [RHEA:11816]
Member: triose-phosphate isomerase (EC 5.3.1.1). Genes: tpiA (SAMN04488011_101447, A0A1H8B7U0)
  D-glyceraldehyde 3-phosphate = dihydroxyacetone phosphate [RHEA:18585]
Member: phosphoenolpyruvate carboxykinase (ATP) (EC 4.1.1.49). Genes: pckA (SAMN04488011_10218, A0A1H8CP78)
  oxaloacetate + ATP = phosphoenolpyruvate + ADP + CO2 [RHEA:18617]
Member: pyruvate carboxylase (EC 6.4.1.1). Genes: SAMN04488011_1046 (A0A1H8GB51)
  hydrogencarbonate + pyruvate + ATP = oxaloacetate + ADP + phosphate + H(+) [RHEA:20844]
